Organism: Beta vulgaris
Source: MapMan bin assignment (PLAZA 5.0)

Genes assigned to this bin (13):
EL10Ac9g22183, EL10Ac4g09655, EL10Ac2g03598, EL10Ac2g03597, EL10Ac9g22037, EL10Ac4g08479, EL10Ac2g02479, EL10Ac9g21044, EL10Ac2g03599, EL10Ac5g10458, EL10Ac2g03600, EL10Ac6g15000, EL10Ac7g17032

MapMan bin: Solute transport > channels > CorA family > metal cation transporter (MRS/MGT)
Identifier: 24.3.3.1
Parent bin: Solute transport > channels > CorA family
